# Photosynthesis > photophosphorylation > Cytb6/f to PS-I electron carriers > cytochrome hemoprotein (Cytc6a)

Organism: Zostera marina
Source: MapMan bin assignment (PLAZA 5.0)

Genes assigned to this bin (1):
- Zosma05g20230

Identifier: 1.1.3.2
Parent bin: Photosynthesis > photophosphorylation > Cytb6/f to PS-I electron carriers
